# Biotin metabolism - Nitrospirillum viridazoti
KEGG pathway nao00780
Organism: Nitrospirillum viridazoti (Prokaryotes > Bacteria > Alphaproteobacteria > Nitrospirillum)
Projected from a reference pathway through KEGG orthologs, so not all of it need apply to this organism.
Class: Metabolism > Metabolism of cofactors and vitamins

Biotin biosynthesis, pimeloyl-ACP/CoA => biotin (module M00123, complete in this genome):
1) Pimeloyl-[acyl-carrier protein] => 8-Amino-7-oxononanoate. Pimeloyl-[acyl-carrier protein] + L-Alanine <=> 8-Amino-7-oxononanoate + Acyl-carrier protein + CO2 (R10124, EC 2.3.1.47). Catalysed by 8-amino-7-oxononanoate synthase: Y958_09895, Y958_26685.
2) New starting compound: Pimeloyl-CoA => 8-Amino-7-oxononanoate. Pimeloyl-CoA + L-Alanine <=> 8-Amino-7-oxononanoate + CoA + CO2 (R03210, EC 2.3.1.47). Catalysed by 8-amino-7-oxononanoate synthase: Y958_09895, Y958_26685.
3) 8-Amino-7-oxononanoate => 7,8-Diaminononanoate. S-Adenosyl-L-methionine + 8-Amino-7-oxononanoate <=> S-Adenosyl-4-methylthio-2-oxobutanoate + 7,8-Diaminononanoate (R03231, EC 2.6.1.62). Catalysed by adenosylmethionine---8-amino-7-oxononanoate aminotransferase: Y958_09885.
4) 7,8-Diaminononanoate => Dethiobiotin. ATP + 7,8-Diaminononanoate + CO2 <=> ADP + Orthophosphate + Dethiobiotin (R03182, EC 6.3.3.3). Catalysed by dethiobiotin synthetase: bioD (Y958_09900).
5) Dethiobiotin => Biotin. Dethiobiotin + Sulfur donor + 2 S-Adenosyl-L-methionine + 2 e- + 2 H+ <=> Biotin + 2 L-Methionine + 2 5'-Deoxyadenosine (R01078, EC 2.8.1.6). Catalysed by biotin synthase: bioB (Y958_09890).

Pimeloyl-ACP biosynthesis, BioC-BioH pathway, malonyl-ACP => pimeloyl-ACP (module M00572, partly present):
1) Malonyl-[acyl-carrier protein] => Malonyl-[acp] methyl ester. Reaction R09543. No gene is listed for this step.
2) Malonyl-[acp] methyl ester => 3-Ketoglutaryl-[acp] methyl ester. Malonyl-[acp] methyl ester + Malonyl-[acyl-carrier protein] <=> 3-Ketoglutaryl-[acp] methyl ester + CO2 + Acyl-carrier protein (R10115, EC 2.3.1.179). Catalysed by 3-oxoacyl-[acyl-carrier-protein] synthase II: fabF (Y958_18270).
3) 3-Ketoglutaryl-[acp] methyl ester => 3-Hydroxyglutaryl-[acp] methyl ester. 3-Ketoglutaryl-[acp] methyl ester + NADPH + H+ <=> 3-Hydroxyglutaryl-[acp] methyl ester + NADP+ (R10116, EC 1.1.1.100). Catalysed by 3-oxoacyl-[acyl-carrier protein] reductase: Y958_12195, Y958_13640, Y958_18280, Y958_21465, Y958_22155, Y958_26175, Y958_28900.
4) 3-Hydroxyglutaryl-[acp] methyl ester => Enoylglutaryl-[acp] methyl ester. 3-Hydroxyglutaryl-[acp] methyl ester <=> Enoylglutaryl-[acp] methyl ester + H2O (R10117, EC 4.2.1.59). Catalysed by 3-hydroxyacyl-[acyl-carrier-protein] dehydratase: fabZ (Y958_08075).
5) Enoylglutaryl-[acp] methyl ester => Glutaryl-[acp] methyl ester. Enoylglutaryl-[acp] methyl ester + NADPH + H+ <=> Glutaryl-[acp] methyl ester + NADP+ (R10118, EC 1.3.1.10). Catalysed by enoyl-[acyl-carrier protein] reductase I: Y958_03630, Y958_15920.
6) Glutaryl-[acp] methyl ester => 3-Ketopimeloyl-[acp] methyl ester. Glutaryl-[acp] methyl ester + Malonyl-[acyl-carrier protein] <=> 3-Ketopimeloyl-[acp] methyl ester + CO2 + Acyl-carrier protein (R10119, EC 2.3.1.179). Catalysed by 3-oxoacyl-[acyl-carrier-protein] synthase II: fabF.
7) 3-Ketopimeloyl-[acp] methyl ester => 3-Hydroxypimeloyl-[acp] methyl ester. 3-Ketopimeloyl-[acp] methyl ester + NADPH + H+ <=> 3-Hydroxypimeloyl-[acp] methyl ester + NADP+ (R10120, EC 1.1.1.100). Catalysed by 3-oxoacyl-[acyl-carrier protein] reductase: Y958_12195, Y958_13640, Y958_18280, Y958_21465, Y958_22155, Y958_26175, Y958_28900.
8) 3-Hydroxypimeloyl-[acp] methyl ester => Enoylpimeloyl-[acp] methyl ester. 3-Hydroxypimeloyl-[acp] methyl ester <=> Enoylpimeloyl-[acp] methyl ester + H2O (R10121, EC 4.2.1.59). Catalysed by 3-hydroxyacyl-[acyl-carrier-protein] dehydratase: fabZ.
9) Enoylpimeloyl-[acp] methyl ester => Pimeloyl-[acyl-carrier protein] methyl ester. Enoylpimeloyl-[acp] methyl ester + NADPH + H+ <=> Pimeloyl-[acyl-carrier protein] methyl ester + NADP+ (R10122, EC 1.3.1.10). Catalysed by enoyl-[acyl-carrier protein] reductase I: Y958_03630, Y958_15920.
10) Pimeloyl-[acyl-carrier protein] methyl ester => Pimeloyl-[acyl-carrier protein]. Reaction R09725. No gene is listed for this step.

Further reactions:
- 8-Amino-7-(carboxyamino)nonanoate => Dethiobiotin. 8-Amino-7-(carboxyamino)nonanoate + ATP <=> Dethiobiotin + ADP + Orthophosphate (R12934, EC 6.3.3.3). Catalysed by dethiobiotin synthetase: bioD.
- Biotin => Biotinyl-5'-AMP. ATP + Biotin <=> Diphosphate + Biotinyl-5'-AMP (R01074, EC 6.3.4.15). Catalysed by BirA family transcriptional regulator, biotin operon repressor / biotin---[acetyl-CoA-carboxylase] ligase: Y958_20225.
- Biotinyl-5'-AMP => Holo-[carboxylase]. Biotinyl-5'-AMP + Apo-[carboxylase] <=> AMP + Holo-[carboxylase] (R05145, EC 6.3.4.15). Catalysed by BirA family transcriptional regulator, biotin operon repressor / biotin---[acetyl-CoA-carboxylase] ligase: Y958_20225.

Other genes on the map:
- Y958_26730: 8-amino-7-oxononanoate synthase [K00654; EC 2.3.1.50]

Modules complete in this genome:
- Biotin biosynthesis, pimeloyl-ACP/CoA => biotin (M00123)
